Carbohydrate-active enzymes of one genome, by CAZy family (locus or protein name [GenBank protein]).
Glycoside Hydrolases (GH) in 43 proteins; GlycosylTransferases (GT) in 31 proteins; Carbohydrate Esterases (CE) in 4 proteins; Auxiliary Activitys (AA) in 1 proteins; Carbohydrate-Binding Modules (CBM) in 20 proteins

GH1
  E5E96_19530 [QJT19260.1]
GH2
  E5E96_06315 [QJT16933.1]
  E5E96_08240 (EbgA) [QJT17264.1]
GH3
  E5E96_21705 [QJT19640.1]
GH9
  E5E96_00985 [QJT16002.1]
GH13
  E5E96_11535 [QJT17858.1]
  E5E96_13625 [QJT18217.1]
  E5E96_01370 [QJT16065.1]
  E5E96_09740 [QJT17534.1]
  E5E96_04620 (TreC) [QJT16637.1]
  E5E96_14040 [QJT18295.1]
GH18+CBM5+CBM5
  E5E96_12255 [QJT17982.1]
GH19+CBM5
  E5E96_18115 [QJT19013.1]
GH20
  E5E96_15115 [QJT18487.1]
GH23
  E5E96_04990 [QJT19847.1]
  E5E96_09050 [QJT17411.1]
  E5E96_04450 (MltC) [QJT16611.1]
  E5E96_15280 [QJT18514.1]
  E5E96_12135 [QJT17960.1]
  E5E96_14035 [QJT19940.1]
  E5E96_16460 (MltF) [QJT18725.1]
GH23+CBM50+CBM50+CBM50
  E5E96_15310 [QJT18519.1]
GH36
  E5E96_11370 [QJT17827.1]
  E5E96_17185 [QJT18853.1]
GH63
  E5E96_01075 [QJT16019.1]
GH73
  E5E96_22380 (FlgJ) [QJT20033.1]
GH77
  E5E96_03580 (MalQ) [QJT16463.1]
GH84
  E5E96_14835 [QJT18438.1]
GH102
  E5E96_18250 (MltA) [QJT19038.1]
GH103
  E5E96_01805 (MltB) [QJT16148.1]
  E5E96_19315 [QJT19229.1]
  E5E96_15190 (MltB) [QJT18499.1]
GH108
  E5E96_21000 [QJT19517.1]
GHnc
  E5E96_10345 [QJT17646.1]
  E5E96_10785 [QJT17728.1]
  E5E96_18730 (MltG) [QJT19988.1]
GT1
  E5E96_01920 [QJT16170.1]
GT2
  E5E96_06620 (GlF) [QJT16989.1]
  E5E96_12325 (ArnC) [QJT17996.1]
  E5E96_13640 [QJT18219.1]
  E5E96_22625 [QJT19796.1]
  E5E96_08050 [QJT17234.1]
  E5E96_02470 [QJT16272.1]
  E5E96_06625 [QJT16990.1]
GT4
  E5E96_06610 [QJT16987.1]
  E5E96_06615 [QJT16988.1]
GT4+CE4
  E5E96_06915 [QJT17043.1]
GT5
  E5E96_04525 (GlgA) [QJT16624.1]
GT9
  E5E96_07170 [QJT17082.1]
  E5E96_08055 (WaaF) [QJT17235.1]
  E5E96_06895 [QJT17041.1]
  E5E96_08045 [QJT17233.1]
GT19
  E5E96_13475 [QJT18192.1]
GT25
  E5E96_06905 [QJT17042.1]
GT28
  E5E96_04935 (MurG) [QJT16693.1]
GT30
  E5E96_08060 [QJT17236.1]
GT35
  E5E96_17750 [QJT18955.1]
GT51
  E5E96_03135 (MrcB) [QJT16379.1]
  E5E96_00840 [QJT15976.1]
  E5E96_16080 (PbpC) [QJT18657.1]
  E5E96_19345 (MtgA) [QJT19995.1]
GT83
  E5E96_12310 (ArnT) [QJT17993.1]
GT104
  E5E96_01655 (EarP) [QJT16118.1]
GT119
  E5E96_04940 (FtsW) [QJT19846.1]
  E5E96_01795 (RodA) [QJT16146.1]
GTnc
  E5E96_13630 [QJT18218.1]
  E5E96_06665 (PseG) [QJT16997.1]
CE9
  E5E96_11380 (NagA) [QJT17829.1]
  E5E96_15100 (NagA) [QJT18484.1]
CE11
  E5E96_04910 (LpxC) [QJT16689.1]
AA10+CBM73
  E5E96_10325 (GbpA) [QJT17642.1]
CBM5+GH19+CBM73
  E5E96_12265 [QJT17984.1]
CBM34+GH13
  E5E96_06555 (MalZ) [QJT16977.1]
CBM41+CBM48+GH13
  E5E96_10425 (PulA) [QJT17660.1]
CBM48+GH13
  E5E96_03575 (GlgB) [QJT16462.1]
  E5E96_17945 (GlgX) [QJT18990.1]
  E5E96_03570 (GlgX) [QJT16461.1]
CBM50
  E5E96_11965 [QJT17929.1]
  E5E96_16885 [QJT18805.1]
  E5E96_08505 [QJT17315.1]
CBM50+CBM50
  E5E96_11495 [QJT17851.1]
CBM73+GH18+CBM5
  E5E96_02680 [QJT19827.1]
CBMnc
  E5E96_10635 [QJT17699.1]
  E5E96_07205 [QJT17089.1]

This is Aeromonas sp. 1805.